TCA cycle in Paraglaciecola psychrophila 170

Genome GCF_000347635.1 (Gammaproteobacteria); 14 of 16 orthologous groups present.

- GltA, Citrate synthase (COG0372; EC 2.3.3.16): C427_RS09110 (WP_007638291.1, 426 aa), C427_RS12200 (WP_007635671.1, 374 aa)
  oxaloacetate + acetyl-CoA + H2O = citrate + CoA + H(+)
- AcnA, Aconitase A (COG1048; EC 4.2.1.3): C427_RS09415 (WP_007638417.1, 903 aa), C427_RS12195 (WP_007635669.1, 867 aa)
  citrate = D-threo-isocitrate
- AcnB, Aconitase B (COG1049; EC 4.2.1.3): C427_RS05160 (WP_007634647.1, 937 aa), C427_RS05165 (WP_015430511.1, 870 aa), C427_RS26230 (WP_007634646.1, 46 aa)
  citrate = D-threo-isocitrate
- IcdM, Isocitrate dehydrogenase (COG2838; EC 1.1.1.42): C427_RS08285 (WP_007643553.1, 742 aa)
  D-threo-isocitrate + NADP(+) = 2-oxoglutarate + CO2 + NADPH
- LeuB, Isocitrate dehydrogenase (COG0473; EC 1.1.1.42): C427_RS06465 (WP_007634832.1, 361 aa)
  D-threo-isocitrate + NADP(+) = 2-oxoglutarate + CO2 + NADPH
- SucA, 2-oxoglutarate dehydrogenase complex, dehydrogenase (E1) component (COG0567; EC 1.2.4.2): C427_RS09135 (WP_007638306.1, 939 aa)
  N(6)-[(R)-lipoyl]-L-lysyl-[protein] + 2-oxoglutarate + H(+) = N(6)-[(R)-S(8)-succinyldihydrolipoyl]-L-lysyl-[protein] + CO2
- SucD, Succinyl-CoA synthetase, alpha subunit (COG0074; EC 6.2.1.5): C427_RS09150 (WP_007638309.1, 290 aa)
  succinate + ATP + CoA = succinyl-CoA + ADP + phosphate
- SucC, Succinyl-CoA synthetase, beta subunit (COG0045; EC 6.2.1.5): C427_RS09145 (WP_007638308.1, 388 aa)
  succinate + ATP + CoA = succinyl-CoA + ADP + phosphate
- SdhA, Succinate dehydrogenase, flavoprotein subunit (COG1053; EC 1.3.5.1): C427_RS09125 (WP_007638304.1, 589 aa)
  a quinone + succinate = fumarate + a quinol
- SdhB/FrdB, Succinate dehydrogenase, Fe-S protein subunit (COG0479; EC 1.3.5.1): C427_RS09130 (WP_007638305.1, 236 aa)
  a quinone + succinate = fumarate + a quinol
- TtdA, Fumarate hydratase class I, N-terminal domain (COG1951; EC 4.2.1.2): C427_RS13670 (WP_007638627.1, 505 aa)
  (S)-malate = fumarate + H2O
- FumA, Fumarate hydratase class I, C-terminal domain (COG1838; EC 4.2.1.2): C427_RS13670 (WP_007638627.1, 505 aa)
  (S)-malate = fumarate + H2O
- FumC, Fumarase hydratase, class II (COG0114; EC 4.2.1.2): C427_RS11915 (WP_015430876.1, 424 aa), C427_RS19425 (WP_007639846.1, 475 aa)
  (S)-malate = fumarate + H2O
- Mdh, Malate dehydrogenase (COG0039; EC 1.1.1.37): C427_RS21765 (WP_007638066.1, 311 aa)
  (S)-malate + NAD(+) = oxaloacetate + NADH + H(+)
Not found in this genome: Icd (COG0538), AllD (COG2055)
